Organism: Thellungiella parvula
Source: PlantRegMap
Method: promoter motif matches that lie in conserved elements or pass the FunTFBS conservation filter

Targets with a functional binding site (FunTFBS) (146):
Tp1g00590, Tp1g00820, Tp1g02090, Tp1g03230, Tp1g03240, Tp1g03850, Tp1g05410, Tp1g05580, Tp1g07030, Tp1g07040, Tp1g07370, Tp1g10100, Tp1g12890, Tp1g13120, Tp1g14100, Tp1g14280, Tp1g14290, Tp1g18420, Tp1g20280, Tp1g20660, Tp1g25280, Tp1g26180, Tp1g26370, Tp1g32030, Tp1g37280,
Tp1g37580, Tp1g38900, Tp2g02490, Tp2g10720, Tp2g11240, Tp2g13320, Tp2g13900, Tp2g22600, Tp2g22860, Tp2g23260, Tp2g24590, Tp2g25620, Tp2g27590, Tp2g28190, Tp2g28830, Tp3g00120, Tp3g00480, Tp3g03590, Tp3g05810, Tp3g06300, Tp3g06710, Tp3g06850, Tp3g07040, Tp3g08840, Tp3g08990,
Tp3g09380, Tp3g09800, Tp3g11760, Tp3g13290, Tp3g13380, Tp3g16990, Tp3g20780, Tp3g21760, Tp3g22750, Tp3g24060, Tp3g31090, Tp3g33480, Tp3g33490, Tp3g33910, Tp4g01040, Tp4g10110, Tp4g15280, Tp4g15480, Tp4g15880, Tp4g20380, Tp4g20720, Tp4g22260, Tp4g23490, Tp4g24400, Tp4g24870,
Tp4g28320, Tp4g28820, Tp5g00490, Tp5g02410, Tp5g04580, Tp5g06390, Tp5g07740, Tp5g08530, Tp5g12940, Tp5g13690, Tp5g23030, Tp5g24770, Tp5g24940, Tp5g27030, Tp5g27350, Tp5g28460, Tp5g28730, Tp5g29190, Tp5g29990, Tp5g31130, Tp5g31140, Tp5g32170, Tp6g01650, Tp6g02670, Tp6g02980,
Tp6g05390, Tp6g05550, Tp6g06760, Tp6g07090, Tp6g15570, Tp6g15630, Tp6g17500, Tp6g20840, Tp6g21410, Tp6g21420, Tp6g23200, Tp6g24440, Tp6g24450, Tp6g25520, Tp6g26930, Tp6g30860, Tp6g32080, Tp6g32620, Tp6g34220, Tp6g35540, Tp6g35700, Tp6g39680, Tp6g40180, Tp7g00300, Tp7g00820,
Tp7g01070, Tp7g12580, Tp7g12720, Tp7g12820, Tp7g16620, Tp7g16630, Tp7g19650, Tp7g20800, Tp7g20960, Tp7g22060, Tp7g22210, Tp7g22580, Tp7g22900, Tp7g23650, Tp7g24360, Tp7g26310, Tp7g31130, Tp7g33020, Tp7g35160, Tp7g36440, Tp7g36730

Targets with a motif in a conserved element (242):
Tp1g00640, Tp1g01070, Tp1g02270, Tp1g02430, Tp1g03330, Tp1g04080, Tp1g04610, Tp1g05760, Tp1g06550, Tp1g07820, Tp1g08140, Tp1g10480, Tp1g10490, Tp1g10500, Tp1g10700, Tp1g13660, Tp1g15580, Tp1g16220, Tp1g16450, Tp1g16580, Tp1g17120, Tp1g17240, Tp1g18590, Tp1g20390, Tp1g25330,
Tp1g26220, Tp1g27750, Tp1g27800, Tp1g33330, Tp1g33390, Tp1g39070, Tp1g39150, Tp1g39160, Tp1g39860, Tp1g39950, Tp1g41120, Tp2g00790, Tp2g01310, Tp2g02180, Tp2g03270, Tp2g03530, Tp2g06520, Tp2g08140, Tp2g10550, Tp2g12000, Tp2g12120, Tp2g13050, Tp2g21200, Tp2g22000, Tp2g22500,
Tp2g22780, Tp2g23070, Tp2g23200, Tp2g26330, Tp2g27110, Tp2g28360, Tp2g28370, Tp2g29080, Tp2g29800, Tp2g29900, Tp3g02000, Tp3g02220, Tp3g03310, Tp3g03660, Tp3g06930, Tp3g07900, Tp3g08030, Tp3g09900, Tp3g11680, Tp3g11800, Tp3g11870, Tp3g11900, Tp3g12400, Tp3g13840, Tp3g13920,
Tp3g13970, Tp3g15210, Tp3g15220, Tp3g16150, Tp3g16420, Tp3g17450, Tp3g19380, Tp3g20660, Tp3g21410, Tp3g21420, Tp3g22270, Tp3g22290, Tp3g23600, Tp3g24610, Tp3g27060, Tp3g28970, Tp3g29400, Tp3g32340, Tp3g33200, Tp3g34060, Tp4g00550, Tp4g00870, Tp4g00880, Tp4g02220, Tp4g02610,
Tp4g03460, Tp4g04680, Tp4g05830, Tp4g12660, Tp4g15350, Tp4g19560, Tp4g19960, Tp4g20020, Tp4g22720, Tp4g22840, Tp4g22880, Tp4g22930, Tp4g23960, Tp4g26990, Tp4g27080, Tp4g27220, Tp4g28330, Tp4g28340, Tp4g28850, Tp4g29050, Tp4g29640, Tp4g29650, Tp5g00090, Tp5g00220, Tp5g01740,
Tp5g02600, Tp5g04620, Tp5g04830, Tp5g06170, Tp5g06810, Tp5g07960, Tp5g08550, Tp5g09280, Tp5g09320, Tp5g09460, Tp5g10290, Tp5g10360, Tp5g10980, Tp5g11450, Tp5g12760, Tp5g14500, Tp5g14720, Tp5g22330, Tp5g23200, Tp5g23350, Tp5g23360, Tp5g24840, Tp5g25000, Tp5g25340, Tp5g28130,
Tp5g29150, Tp5g30720, Tp5g33160, Tp5g34400, Tp5g34590, Tp5g34910, Tp5g35210, Tp5g35430, Tp5g36030, Tp6g01160, Tp6g01170, Tp6g01700, Tp6g01720, Tp6g01730, Tp6g03190, Tp6g03810, Tp6g04320, Tp6g07750, Tp6g09920, Tp6g13300, Tp6g13310, Tp6g13360, Tp6g13810, Tp6g14070, Tp6g14650,
Tp6g15120, Tp6g15430, Tp6g16710, Tp6g16830, Tp6g16970, Tp6g18040, Tp6g19230, Tp6g19840, Tp6g20350, Tp6g23260, Tp6g23270, Tp6g23350, Tp6g23590, Tp6g24810, Tp6g25710, Tp6g25990, Tp6g26550, Tp6g26560, Tp6g27300, Tp6g29070, Tp6g30370, Tp6g30630, Tp6g32510, Tp6g35550, Tp6g36660,
Tp6g37500, Tp6g38790, Tp6g39560, Tp6g40890, Tp7g00100, Tp7g00840, Tp7g01190, Tp7g01520, Tp7g03540, Tp7g05120, Tp7g05190, Tp7g05690, Tp7g09420, Tp7g10090, Tp7g15100, Tp7g16030, Tp7g16830, Tp7g18100, Tp7g19360, Tp7g19390, Tp7g19670, Tp7g20380, Tp7g25390, Tp7g25770, Tp7g26630,
Tp7g26860, Tp7g27640, Tp7g28380, Tp7g28960, Tp7g29200, Tp7g29350, Tp7g29360, Tp7g31350, Tp7g32250, Tp7g32510, Tp7g33520, Tp7g33550, Tp7g34570, Tp7g35050, Tp7g36090, Tp7g36160, Tp7g36230

Regulon: Tp2g14790 targets
